LPS lipid A biosynthesis in Methylacidimicrobium tartarophylax

Class: Bacterial outer membrane biogenesis. Proteins placed by automatic annotation (unreviewed entries).

Member: UDP-3-O-(3-hydroxymyristoyl)glucosamine N-acyltransferase (EC 2.3.1.191). Genes: lpxD (MAMT_01997, A0A5E6MQJ0)
  a UDP-3-O-[(3R)-3-hydroxyacyl]-alpha-D-glucosamine + a (3R)-hydroxyacyl-[ACP] = a UDP-2-N,3-O-bis[(3R)-3-hydroxyacyl]-alpha-D-glucosamine + holo-[ACP] + H(+) [RHEA:53836]
Member: lipid-A-disaccharide synthase (EC 2.4.1.182). Genes: lpxB (MAMT_00725, A0A5E6M9Q2)
  a lipid X + a UDP-2-N,3-O-bis[(3R)-3-hydroxyacyl]-alpha-D-glucosamine = a lipid A disaccharide + UDP + H(+) [RHEA:67828]
